Lipoic acid metabolism in Rattus norvegicus
Subsystem of Rat-GEM, a genome-scale metabolic model of Rattus norvegicus, version 2.1.0. It holds 5 reactions and 11 genes.

- H+ + lipoic acid + NADH <=> dihydrolipoate + NAD+ in the cytosol. dihydrolipoamide dehydrogenase (lipoic acid) (EC 1.8.1.4), encoded by Dld.
- [protein]-N6-(lipoyl)lysine + H+ + NADH <=> [protein]-N6-(dihydrolipoyl)lysine + NAD+ in the mitochondria. protein N6-(dihydrolipoyl)lysine:NAD+ oxidoreductase (EC 1.8.1.4), encoded by Dld.
- [protein]-N6-(lipoyl)lysine + NH3 => lipoamide + [glycine cleavage system H protein]-L-lysine in the mitochondria. lipoyl transfer from H protein to E2 (LIPT1) (EC 2.3.1.200), encoded by Lipt1. PMID 29987032.
- octanoyl-[ACP] + [glycine cleavage system H protein]-L-lysine => [protein]-N6-(octanoyl)lysine + mitoACP in the mitochondria. octanoyl-[acp]:protein N6-octanoyltransferase (EC 2.3.1.181), encoded by Ndufab1 and Gcsh and Lipt2. PMID 24777537, 28757203.
- [protein]-N6-(octanoyl)lysine + 3 H+ + NADPH + 2 SAM + 4Fe4S iron-sulfur cluster => [protein]-N6-(dihydrolipoyl)lysine + 2 5-deoxyadenosine + 4 Fe2+ + 2 H2S + 2 methionine + NADP+ in the mitochondria. lipoyl synthase (EC 2.8.1.8), encoded by (Lias and Fdx1 and Gcsh and Fdxr and Isca1) or (Lias and Fdx1 and Gcsh and Fdxr and Isca2) or (Lias and Fdx1 and Gcsh and Fdxr and Nfu1). PMID 24777537, 31493409, 36281303, 37453661.